Organism: Mesobacillus foraminis. Proteins placed by automatic annotation (unreviewed entries).

Member: acyl phosphate:glycerol-3-phosphate acyltransferase (EC 2.3.1.275). Genes: plsY (EV146_10476, A0A4R2BIS3), plsY (EV146_102314, A0A4R2BMX3)
  an acyl phosphate + sn-glycerol 3-phosphate = a 1-acyl-sn-glycero-3-phosphate + phosphate [RHEA:34075]
Member: phosphate acyltransferase (EC 2.3.1.274). Genes: plsX (EV146_105313, A0A4R2BGM5)
  a fatty acyl-[ACP] + phosphate = an acyl phosphate + holo-[ACP] [RHEA:42292]

Pathway: phospholipid metabolism (lipid metabolism) in Mesobacillus foraminis.
